A KEGG organism pathway
Organism: Candidatus Nitrososphaera gargensis (Prokaryotes > Archaea > Nitrososphaerota > Nitrososphaera)
Derived from the reference map by orthology, which does not show that the pathway is active here.

## Reaction sequence 1
1. D-Fructose 6-phosphate <=> D-Mannose 6-phosphate. D-Mannose 6-phosphate <=> D-Fructose 6-phosphate (R00772, EC 5.3.1.8). Catalysed by mannose-6-phosphate isomerase: Ngar_c00660, Ngar_c29740.
2. D-Mannose 6-phosphate <=> D-Mannose 1-phosphate (R01818, EC 5.4.2.8). Catalysed by phosphomannomutase / phosphoglucomutase: glmM (Ngar_c28320).
3. D-Mannose 1-phosphate <=> GDP-mannose. GTP + D-Mannose 1-phosphate <=> Diphosphate + GDP-mannose (R00885, EC 2.7.7.13). Catalysed by mannose-1-phosphate guanylyltransferase: Ngar_c15410.

## Further reactions
  D-Fructose 6-phosphate => D-Glucosamine 6-phosphate. L-Glutamine + D-Fructose 6-phosphate <=> L-Glutamate + D-Glucosamine 6-phosphate (R00768, EC 2.6.1.16). Catalysed by glutamine---fructose-6-phosphate transaminase (isomerizing): glmS1 (Ngar_c21900), glmS2 (Ngar_c28540).
  alpha-D-Glucose 6-phosphate <=> D-Glucose 1-phosphate. D-Glucose 1-phosphate <=> alpha-D-Glucose 6-phosphate (R00959, EC 5.4.2.2). Catalysed by phosphomannomutase / phosphoglucomutase: glmM.
  alpha-D-Galactose 1-phosphate <=> UDP-alpha-D-galactose. UDP-glucose + alpha-D-Galactose 1-phosphate <=> D-Glucose 1-phosphate + UDP-alpha-D-galactose (R00955, EC 2.7.7.12). Catalysed by UDPglucose--hexose-1-phosphate uridylyltransferase: galT (Ngar_c15340).
  UDP-glucose <=> UDP-alpha-D-galactose (R00291, EC 5.1.3.2). Catalysed by UDP-glucose 4-epimerase: Ngar_c05980, Ngar_c09410, Ngar_c23230.
  UDP-N-acetyl-alpha-D-glucosamine <=> UDP-N-acetyl-D-mannosamine (R00420, EC 5.1.3.14). Catalysed by UDP-N-acetylglucosamine 2-epimerase (non-hydrolysing): Ngar_c09010.
  UDP-glucose => UDP-6-sulfoquinovose. UDP-glucose + Sulfite <=> UDP-6-sulfoquinovose + H2O (R05775, EC 3.13.1.1). Catalysed by UDP-sulfoquinovose synthase: Ngar_c14870, Ngar_c30490.

Name of this pathway: Amino sugar and nucleotide sugar metabolism - Candidatus Nitrososphaera gargensis
KEGG pathway nga00520
Class: Metabolism > Glycan biosynthesis and metabolism

## Modules complete in this genome
  GDP-Man biosynthesis, Fru-6P => GDP-Man (M01000)
